Organism: Ceratophyllum demersum
Source: MapMan bin assignment (PLAZA 5.0)

Genes assigned to this bin (2):
- CDE11G0182
- CDE09G0807

MapMan bin: Protein homeostasis > ubiquitin-proteasome system > ubiquitin-fold protein conjugation > Cullin-based ubiquitylation complexes > CUL4-DDB1 E3 ubiquitin ligase complexes > COP10-DET1 module > regulator component DET1
Identifier: 19.2.2.8.3.3.2
Parent bin: Protein homeostasis > ubiquitin-proteasome system > ubiquitin-fold protein conjugation > Cullin-based ubiquitylation complexes > CUL4-DDB1 E3 ubiquitin ligase complexes > COP10-DET1 module
